A KEGG organism pathway
Organism: Micromonas pusilla (Eukaryotes > Plants > Green algae > Mamiellophyceae)
Genes are placed on KEGG's reference pathway by orthology. The organism may not use every step.

Reaction sequence 1 (genes listed for only part of it):
Step 1: 1-Phosphatidyl-D-myo-inositol => (GlcNAc)1 (Ino-P)1. UDP-N-acetyl-D-glucosamine + 1-Phosphatidyl-D-myo-inositol <=> UDP + G00143 (R05916, EC 2.4.1.198). Catalysed by phosphatidylinositol N-acetylglucosaminyltransferase subunit A: MICPUCDRAFT_12476; phosphatidylinositol N-acetylglucosaminyltransferase subunit P: MICPUCDRAFT_58925.
Step 2: (GlcNAc)1 (Ino-P)1 => (GlcN)1 (Ino-P)1. Reaction R05917. No gene is listed for this step.
Step 3: (GlcN)1 (Ino-P)1 => (GlcN)1 (Ino(acyl)-P)1. G00144 + Palmitoyl-CoA <=> G00145 + CoA (R05918, EC 2.3.-.-). Catalysed by glucosaminylphosphatidylinositol acyltransferase: MICPUCDRAFT_2596.
Step 4: (GlcN)1 (Ino(acyl)-P)1 => (GlcN)1 (Ino(acyl)-P)1 (Man)1. Dolichyl phosphate D-mannose + G00145 <=> Dolichyl phosphate + G00146 (R05919, EC 2.4.1.-). Catalysed by GPI mannosyltransferase 1 subunit M: MICPUCDRAFT_65000.
Step 5: (GlcN)1 (Ino(acyl)-P)1 (Man)1 <=> (GlcN)1 (Ino(acyl)-P)1 (Man)2. G00146 + Dolichyl phosphate D-mannose <=> G13128 + Dolichyl phosphate (R12350, EC 2.4.1.-). Catalysed by GPI mannosyltransferase 2: MICPUCDRAFT_42346.
Step 6: (GlcN)1 (Ino(acyl)-P)1 (Man)2 <=> (GlcN)1 (Ino(acyl)-P)1 (Man)2 (EtN)1 (P)1. G13128 + Phosphatidylethanolamine <=> G00148 + 1,2-Diacyl-sn-glycerol (R12351, EC 2.7.-.-). Catalysed by GPI ethanolamine phosphate transferase 1: MICPUCDRAFT_16604.
Step 7: (GlcN)1 (Ino(acyl)-P)1 (Man)2 (EtN)1 (P)1 => (GlcN)1 (Ino(acyl)-P)1 (Man)3 (EtN)1 (P)1. Dolichyl phosphate D-mannose + G00148 <=> Dolichyl phosphate + G00149 (R05922, EC 2.4.1.-). Catalysed by GPI mannosyltransferase 3: MICPUCDRAFT_55331.
Step 8: (GlcN)1 (Ino(acyl)-P)1 (Man)3 (EtN)1 (P)1 => (GlcN)1 (Ino(acyl)-P)1 (Man)3 (EtN)2 (P)2. Phosphatidylethanolamine + G00149 <=> 1,2-Diacyl-sn-glycerol + G13044 (R08107, EC 2.7.-.-). Catalysed by GPI ethanolamine phosphate transferase 2/3 subunit F: MICPUCDRAFT_50082; GPI ethanolamine phosphate transferase 3 subunit O: MICPUCDRAFT_55650.
Step 9: (GlcN)1 (Ino(acyl)-P)1 (Man)3 (EtN)2 (P)2 => (GlcN)1 (Ino(acyl)-P)1 (Man)3 (EtN)3 (P)3. Phosphatidylethanolamine + G13044 <=> 1,2-Diacyl-sn-glycerol + G13152 (R12702, EC 2.7.-.-). Catalysed by GPI ethanolamine phosphate transferase 2/3 subunit F: MICPUCDRAFT_50082.

Reaction sequence 2 (genes listed for only part of it):
Step 1: C22970 => C22971. C22970 + H2O <=> C22971 + Hexadecanoic acid (R13398, EC 3.-.-.-). Catalysed by GPI inositol-deacylase: MICPUCDRAFT_53491.
Step 2: C22971 => C22963. Reaction R13399. No gene is listed for this step.
Step 3: C22963 => C22964. C22963 + H2O <=> C22964 + Unsaturated fatty acid (R13394, EC 3.1.1.-). Catalysed by post-GPI attachment to proteins factor 3: PER1 (MICPUCDRAFT_57351).
Step 4: C22964 => C22965. Reaction R13396. No gene is listed for this step.

Further reactions:
  Dolichyl phosphate D-mannose + (GlcN)1 (Ino(acyl)-P)1 (Man)3 (EtN)1 (P)1 => (GlcN)1 (Ino(acyl)-P)1 (Man)4 (EtN)1 (P)1. Dolichyl phosphate D-mannose + G00149 <=> Dolichyl phosphate + G00140 (R07129, EC 2.4.1.-). Catalysed by GPI mannosyltransferase 4: MICPUCDRAFT_52108.
  (GlcN)1 (Ino(acyl)-P)1 (Man)4 (EtN)1 (P)1 + Phosphatidylethanolamine => (GlcN)1 (Ino(acyl)-P)1 (Man)4 (EtN)2 (P)2. Phosphatidylethanolamine + G00140 <=> 1,2-Diacyl-sn-glycerol + G00141 (R05923, EC 2.7.-.-). Catalysed by GPI ethanolamine phosphate transferase 2/3 subunit F: MICPUCDRAFT_50082; GPI ethanolamine phosphate transferase 3 subunit O: MICPUCDRAFT_55650.
  (GlcN)1 (Ino(acyl)-P)1 (Man)4 (EtN)2 (P)2 + Phosphatidylethanolamine => (GlcN)1 (Ino(acyl)-P)1 (Man)4 (EtN)3 (P)3. Phosphatidylethanolamine + G00141 <=> 1,2-Diacyl-sn-glycerol + G00151 (R05924, EC 2.7.-.-). Catalysed by GPI ethanolamine phosphate transferase 2/3 subunit F: MICPUCDRAFT_50082.
  C22972 => Hexadecanoic acid + C22966. C22972 + H2O <=> C22966 + Hexadecanoic acid (R12687, EC 3.-.-.-). Catalysed by GPI inositol-deacylase: MICPUCDRAFT_53491.
  C22966 => C22967. C22966 + H2O <=> C22967 + Unsaturated fatty acid (R13395, EC 3.1.1.-). Catalysed by post-GPI attachment to proteins factor 3: PER1.
  Cerotoyl-CoA + C22967 => C22968. C22967 + Cerotoyl-CoA <=> C22968 + CoA (R13397). Catalysed by membrane-bound O-acyltransferase GUP1_2: MICPUCDRAFT_39376.

Other genes on the map:
  MICPUCDRAFT_56139: uncharacterized protein [K05289]
  MICPUCDRAFT_57797: peptidase [K05290]
  MICPUCDRAFT_56539: uncharacterized protein [K05292]
  MICPUCDRAFT_59084: uncharacterized protein [K05293]

The pathway described above: Glycosylphosphatidylinositol (GPI)-anchor biosynthesis - Micromonas pusilla
KEGG pathway mpp00563
Class: Metabolism > Glycan biosynthesis and metabolism
